Starch and sucrose metabolism - Acidihalobacter prosperus
KEGG pathway aprs00500
Organism: Acidihalobacter prosperus (Prokaryotes > Bacteria > other Gammaproteobacteria > Acidihalobacter)
The steps and any description are KEGG's general ones. This genome's genes are matched to them by orthology.
Class: Metabolism > Carbohydrate metabolism

Glycogen biosynthesis, glucose-1P => glycogen/starch (module M00854, partly present)
1. D-Glucose 1-phosphate => UDP-glucose. UTP + D-Glucose 1-phosphate <=> Diphosphate + UDP-glucose (R00289, EC 2.7.7.9). Catalysed by UTP--glucose-1-phosphate uridylyltransferase: BI364_06410.
2. UDP-glucose => Amylose. Reaction R00292. No gene is listed for this step.
3. From the substrate of step 1: D-Glucose 1-phosphate => ADP-glucose. ATP + D-Glucose 1-phosphate <=> Diphosphate + ADP-glucose (R00948, EC 2.7.7.27). Catalysed by glucose-1-phosphate adenylyltransferase: BI364_08415.
4. ADP-glucose => Amylose. Reaction R02421. No gene is listed for this step.
5. Amylose <=> Starch (R02110, EC 2.4.1.18). Catalysed by 1,4-alpha-glucan branching enzyme: BI364_08410.

Glycogen degradation, glycogen => glucose-6P (module M00855, partly present)
1. Starch => D-Glucose 1-phosphate. Starch + Orthophosphate <=> Amylose + D-Glucose 1-phosphate (R02111, EC 2.4.1.1). Catalysed by glycogen phosphorylase: BI364_02475, BI364_06635, BI364_10315; 4-alpha-glucanotransferase: BI364_08425.
2. D-Glucose 1-phosphate <=> D-Glucose 6-phosphate (R08639, EC 5.4.2.2). Catalysed by phosphoglucomutase: BI364_08985, BI364_09320; phosphomannomutase / phosphoglucomutase: BI364_00580.

Further reactions
* D-Glucose => D-Glucose 6-phosphate. ATP + D-Glucose <=> ADP + D-Glucose 6-phosphate (R00299, EC 2.7.1.2). Catalysed by glucokinase: BI364_13325.
* D-Glucose 6-phosphate <=> D-Fructose 6-phosphate (R00771, EC 5.3.1.9). Catalysed by glucose-6-phosphate isomerase: BI364_04535, BI364_09000.
* Cellobiose => D-Glucose 1-phosphate + D-Glucose. Cellobiose + Orthophosphate <=> D-Glucose 1-phosphate + D-Glucose (R00952, EC 2.4.1.20). Catalysed by cellobiose phosphorylase: BI364_09025.
* Starch => D-Glucose. Starch + H2O <=> D-Glucose + Starch (R01790, EC 3.2.1.3). Catalysed by glucoamylase: BI364_10440, BI364_07990.
* Maltose => D-Glucose + Amylose. Amylose + n D-Glucose <=> n Maltose (R05196, EC 2.4.1.25). Catalysed by 4-alpha-glucanotransferase: BI364_08425.
* Dextrin => D-Glucose. Dextrin + H2O <=> D-Glucose + Dextrin (R01791, EC 3.2.1.3). Catalysed by glucoamylase: BI364_10440, BI364_07990.
* UDP-glucose => Sucrose 6'-phosphate. UDP-glucose + D-Fructose 6-phosphate <=> UDP + Sucrose 6'-phosphate (R00766, EC 2.4.1.14). Catalysed by sucrose-phosphate synthase: BI364_15095.
* D-Fructose => D-Fructose 6-phosphate. ATP + D-Fructose <=> ADP + D-Fructose 6-phosphate (R00760, EC 2.7.1.4). Catalysed by fructokinase: BI364_12845, BI364_15100.
* D-Fructose + UDP-glucose => Sucrose. UDP-glucose + D-Fructose <=> UDP + Sucrose (R00806, EC 2.4.1.13). Catalysed by sucrose synthase: BI364_15090.
